Riboflavin biosynthesis in Solihabitans fulvus

Class: Cofactor biosynthesis. Proteins placed by automatic annotation (unreviewed entries).

Sub-pathway: 2-hydroxy-3-oxobutyl phosphate from D-ribulose 5-phosphate
Step 1 of 1: 3,4-dihydroxy-2-butanone-4-phosphate synthase (EC 4.1.99.12); GTP cyclohydrolase II (EC 3.5.4.25). Genes: ribBA (F0L68_15470, A0A5B2XFA5)
  D-ribulose 5-phosphate = (2S)-2-hydroxy-3-oxobutyl phosphate + formate + H(+) [RHEA:18457]
  GTP + 4 H2O = 2,5-diamino-6-hydroxy-4-(5-phosphoribosylamino)-pyrimidine + formate + 2 phosphate + 3 H(+) [RHEA:23704]

Sub-pathway: riboflavin from 2-hydroxy-3-oxobutyl phosphate and 5-amino-6-(D-ribitylamino)uracil
Step 1 of 2: 6,7-dimethyl-8-ribityllumazine synthase (EC 2.5.1.78). Genes: ribH (F0L68_15465, A0A5B2XEM7)
  (2S)-2-hydroxy-3-oxobutyl phosphate + 5-amino-6-(D-ribitylamino)uracil = 6,7-dimethyl-8-(1-D-ribityl)lumazine + phosphate + 2 H2O + H(+) [RHEA:26152]
